Peptidoglycan biosynthesis - Klebsiella variicola DSM 15968
KEGG pathway kvq00550
Organism: Klebsiella variicola DSM 15968 (Prokaryotes > Bacteria > Enterobacteria > Klebsiella)
Projected from a reference pathway through KEGG orthologs, so not all of it need apply to this organism.
Class: Metabolism > Glycan biosynthesis and metabolism

Peptidoglycan is a macromolecule made of long aminosugar strands cross-linked by short peptides. It forms the cell wall in bacteria surrounding the cytoplasmic membrane. The glycan strands are typically comprised of repeating N-acetylglucosamine (GlcNAc) and N-acetylmuramic acid (MurNAc) disaccharides. Each MurNAc is linked to a peptide of three to five amino acid residues. Disaccharide subunits are first assembled on the cytoplasmic side of the bacterial membrane on a polyisoprenoid anchor (lipid I and II). Polymerization of disaccharide subunits by transglycosylases and cross-linking of glycan strands by transpeptidases occur on the other side of the membrane. Bacterial cell wall biosynthesis inhibitors form a major class of antibiotics.

## Reactions
* UDP-N-acetyl-alpha-D-glucosamine => UDP-N-acetyl-3-(1-carboxyvinyl)-D-glucosamine. Phosphoenolpyruvate + UDP-N-acetyl-alpha-D-glucosamine <=> UDP-N-acetyl-3-(1-carboxyvinyl)-D-glucosamine + Orthophosphate (R00660, EC 2.5.1.7). Catalysed by UDP-N-acetylglucosamine 1-carboxyvinyltransferase: SP68_12150.
* UDP-N-acetyl-3-(1-carboxyvinyl)-D-glucosamine => UDP-N-acetylmuramate. UDP-N-acetylmuramate + NAD+ <=> UDP-N-acetyl-3-(1-carboxyvinyl)-D-glucosamine + NADH + H+ (R03191, EC 1.3.1.98). Catalysed by UDP-N-acetylmuramate dehydrogenase: SP68_15875.
* UDP-N-acetylmuramate => UDP-N-acetylmuramoyl-L-alanine. ATP + UDP-N-acetylmuramate + L-Alanine <=> ADP + Orthophosphate + UDP-N-acetylmuramoyl-L-alanine (R03193, EC 6.3.2.8). Catalysed by UDP-N-acetylmuramate--alanine ligase: SP68_18940.
* UDP-N-acetylmuramoyl-L-alanine => UDP-N-acetylmuramoyl-L-alanyl-D-glutamate. ATP + UDP-N-acetylmuramoyl-L-alanine + D-Glutamate <=> ADP + Orthophosphate + UDP-N-acetylmuramoyl-L-alanyl-D-glutamate (R02783, EC 6.3.2.9). Catalysed by UDP-N-acetylmuramoylalanine--D-glutamate ligase: murD (SP68_18925).
* UDP-N-acetylmuramoyl-L-alanyl-gamma-D-glutamyl-L-lysine + D-Alanyl-D-alanine => UDPMurNAc(oyl-L-Ala-D-gamma-Glu-L-Lys-D-Ala-D-Ala). ATP + UDP-N-acetylmuramoyl-L-alanyl-gamma-D-glutamyl-L-lysine + D-Alanyl-D-alanine <=> ADP + Orthophosphate + UDPMurNAc(oyl-L-Ala-D-gamma-Glu-L-Lys-D-Ala-D-Ala) (R04573, EC 6.3.2.10). Catalysed by UDP-N-acetylmuramoyl-tripeptide--D-alanyl-D-alanine ligase: SP68_18915.
* UDPMurNAc(oyl-L-Ala-D-gamma-Glu-L-Lys-D-Ala-D-Ala) + di-trans,poly-cis-Undecaprenyl phosphate => MurAc(oyl-L-Ala-D-gamma-Glu-L-Lys-D-Ala-D-Ala)-diphospho-undecaprenol. UDPMurNAc(oyl-L-Ala-D-gamma-Glu-L-Lys-D-Ala-D-Ala) + di-trans,poly-cis-Undecaprenyl phosphate <=> UMP + MurAc(oyl-L-Ala-D-gamma-Glu-L-Lys-D-Ala-D-Ala)-diphospho-undecaprenol (R05629, EC 2.7.8.13). Catalysed by phospho-N-acetylmuramoyl-pentapeptide-transferase: SP68_18920.
* MurAc(oyl-L-Ala-D-gamma-Glu-L-Lys-D-Ala-D-Ala)-diphospho-undecaprenol => Undecaprenyl-diphospho-N-acetylmuramoyl-(N-acetylglucosamine)-L-alanyl-gamma-D-glutamyl-L-lysyl-D-alanyl-D-alanine. MurAc(oyl-L-Ala-D-gamma-Glu-L-Lys-D-Ala-D-Ala)-diphospho-undecaprenol + UDP-N-acetyl-alpha-D-glucosamine <=> Undecaprenyl-diphospho-N-acetylmuramoyl-(N-acetylglucosamine)-L-alanyl-gamma-D-glutamyl-L-lysyl-D-alanyl-D-alanine + UDP (R05662, EC 2.4.1.227). Catalysed by UDP-N-acetylglucosamine--N-acetylmuramyl-(pentapeptide) pyrophosphoryl-undecaprenol N-acetylglucosamine transferase: SP68_18935.
* UDP-N-acetylmuramoyl-L-alanyl-D-glutamate => UDP-N-acetylmuramoyl-L-alanyl-gamma-D-glutamyl-meso-2,6-diaminopimelate. ATP + UDP-N-acetylmuramoyl-L-alanyl-D-glutamate + meso-2,6-Diaminoheptanedioate <=> ADP + Orthophosphate + UDP-N-acetylmuramoyl-L-alanyl-gamma-D-glutamyl-meso-2,6-diaminopimelate (R02788, EC 6.3.2.13). Catalysed by UDP-N-acetylmuramoyl-L-alanyl-D-glutamate--2,6-diaminopimelate ligase: SP68_18910.
* UDP-N-acetylmuramoyl-L-alanyl-gamma-D-glutamyl-meso-2,6-diaminopimelate + D-Alanyl-D-alanine => UDP-N-acetylmuramoyl-L-alanyl-D-glutamyl-6-carboxy-L-lysyl-D-alanyl-D-alanine. ATP + UDP-N-acetylmuramoyl-L-alanyl-gamma-D-glutamyl-meso-2,6-diaminopimelate + D-Alanyl-D-alanine <=> ADP + Orthophosphate + UDP-N-acetylmuramoyl-L-alanyl-D-glutamyl-6-carboxy-L-lysyl-D-alanyl-D-alanine (R04617, EC 6.3.2.10). Catalysed by UDP-N-acetylmuramoyl-tripeptide--D-alanyl-D-alanine ligase: SP68_18915.
* UDP-N-acetylmuramoyl-L-alanyl-D-glutamyl-6-carboxy-L-lysyl-D-alanyl-D-alanine + di-trans,poly-cis-Undecaprenyl phosphate => Undecaprenyl-diphospho-N-acetylmuramoyl-L-alanyl-D-glutamyl-meso-2,6-diaminopimeloyl-D-alanyl-D-alanine. UDP-N-acetylmuramoyl-L-alanyl-D-glutamyl-6-carboxy-L-lysyl-D-alanyl-D-alanine + di-trans,poly-cis-Undecaprenyl phosphate <=> UMP + Undecaprenyl-diphospho-N-acetylmuramoyl-L-alanyl-D-glutamyl-meso-2,6-diaminopimeloyl-D-alanyl-D-alanine (R05630, EC 2.7.8.13). Catalysed by phospho-N-acetylmuramoyl-pentapeptide-transferase: SP68_18920.
* Undecaprenyl-diphospho-N-acetylmuramoyl-L-alanyl-D-glutamyl-meso-2,6-diaminopimeloyl-D-alanyl-D-alanine => Undecaprenyl-diphospho-N-acetylmuramoyl-(N-acetylglucosamine)-L-alanyl-D-glutamyl-meso-2,6-diaminopimeloyl-D-alanyl-D-alanine. Undecaprenyl-diphospho-N-acetylmuramoyl-L-alanyl-D-glutamyl-meso-2,6-diaminopimeloyl-D-alanyl-D-alanine + UDP-N-acetyl-alpha-D-glucosamine <=> Undecaprenyl-diphospho-N-acetylmuramoyl-(N-acetylglucosamine)-L-alanyl-D-glutamyl-meso-2,6-diaminopimeloyl-D-alanyl-D-alanine + UDP (R05032, EC 2.4.1.227). Catalysed by UDP-N-acetylglucosamine--N-acetylmuramyl-(pentapeptide) pyrophosphoryl-undecaprenol N-acetylglucosamine transferase: SP68_18935.
* UDP-N-acetyl-3-(1-carboxyvinyl)-D-glucosamine => UDP-N-acetylmuramate. UDP-N-acetylmuramate + NADP+ <=> UDP-N-acetyl-3-(1-carboxyvinyl)-D-glucosamine + NADPH + H+ (R03192, EC 1.3.1.98). Catalysed by UDP-N-acetylmuramate dehydrogenase: SP68_15875.
* D-Alanine <=> D-Alanyl-D-alanine. ATP + 2 D-Alanine <=> ADP + Orthophosphate + D-Alanyl-D-alanine (R01150, EC 6.3.2.4). Catalysed by D-alanine-D-alanine ligase: ddl (SP68_18945), SP68_20090.
* trans,trans-Farnesyl diphosphate => di-trans,poly-cis-Undecaprenyl diphosphate. trans,trans-Farnesyl diphosphate + 8 Isopentenyl diphosphate <=> di-trans,poly-cis-Undecaprenyl diphosphate + 8 Diphosphate (R06447, EC 2.5.1.31). Catalysed by undecaprenyl diphosphate synthase: SP68_19405.
* di-trans,poly-cis-Undecaprenyl diphosphate => di-trans,poly-cis-Undecaprenyl phosphate. di-trans,poly-cis-Undecaprenyl diphosphate + H2O <=> di-trans,poly-cis-Undecaprenyl phosphate + Orthophosphate (R05627, EC 3.6.1.27). Catalysed by undecaprenyl-diphosphatase: SP68_11365; undecaprenyl-diphosphatase: SP68_09120, SP68_22925.

## Other genes on the map
* SP68_12240: monofunctional biosynthetic peptidoglycan transglycosylase [K03814; EC 2.4.99.28]
* SP68_12980: carboxypeptidase/penicillin-binding protein 1A [K05366; EC 2.4.99.28, 3.4.16.4]
* SP68_19290: penicillin-binding protein 1B [K05365; EC 2.4.99.28, 3.4.16.4]
* SP68_08335: penicillin-binding protein 1C [K05367; EC 2.4.99.28]
* SP68_18930: cell division protein FtsW [K03588; EC 2.4.99.28]
* SP68_21885: rod shape-determining protein RodA [K05837; EC 2.4.99.28]
* SP68_02655: penicillin-binding protein 2 [K05515; EC 3.4.16.4]
* SP68_21890: penicillin-binding protein 2 [K05515; EC 3.4.16.4]
* SP68_05385: peptidoglycan synthase [K03587; EC 3.4.16.4]
* SP68_18905: peptidoglycan glycosyltransferase FtsI [K03587; EC 3.4.16.4]
* SP68_06240: serine-type D-Ala-D-Ala carboxypeptidase [K07258; EC 3.4.16.4]
* SP68_21875: serine-type D-Ala-D-Ala carboxypeptidase [K07258; EC 3.4.16.4]
* SP68_22915: peptidase M15 [K07258; EC 3.4.16.4]
* SP68_12115: serine-type D-Ala-D-Ala carboxypeptidase [K07259; EC 3.4.16.4, 3.4.21.-]

## Compounds on the reference map, across all species
UDP-N-acetyl-alpha-D-glucosamine; D-Alanine; trans,trans-Farnesyl diphosphate; UDP-N-acetylmuramoyl-L-alanyl-D-glutamate; D-Alanyl-D-alanine; UDP-N-acetylmuramate; UDP-N-acetylmuramoyl-L-alanine; di-trans,poly-cis-Undecaprenyl diphosphate; UDP-N-acetyl-3-(1-carboxyvinyl)-D-glucosamine; UDPMurNAc(oyl-L-Ala-D-gamma-Glu-L-Lys-D-Ala-D-Ala); MurAc(oyl-L-Ala-D-gamma-Glu-L-Lys-D-Ala-D-Ala)-diphospho-undecaprenol; UDP-N-acetylmuramoyl-L-alanyl-gamma-D-glutamyl-meso-2,6-diaminopimelate; UDP-N-acetylmuramoyl-L-alanyl-D-glutamyl-6-carboxy-L-lysyl-D-alanyl-D-alanine; UDP-N-acetylmuramoyl-L-alanyl-gamma-D-glutamyl-L-lysine; Undecaprenyl-diphospho-N-acetylmuramoyl-(N-acetylglucosamine)-L-alanyl-gamma-D-glutamyl-L-lysyl-D-alanyl-D-alanine; Undecaprenyl-diphospho-N-acetylmuramoyl-(N-acetylglucosamine)-L-alanyl-D-isoglutaminyl-L-lysyl-D-alanyl-D-alanine; Undecaprenyl-diphospho-N-acetylmuramoyl-(N-acetylglucosamine)-L-alanyl-D-isoglutaminyl-L-lysyl-(glycyl)5-D-alanyl-D-alanine; Crosslinked peptidoglycan; Undecaprenyl-diphospho-N-acetylmuramoyl-L-alanyl-D-glutamyl-meso-2,6-diaminopimeloyl-D-alanyl-D-alanine; Undecaprenyl-diphospho-N-acetylmuramoyl-(N-acetylglucosamine)-L-alanyl-D-glutamyl-meso-2,6-diaminopimeloyl-D-alanyl-D-alanine; Undecaprenyl-diphospho-N-acetylmuramoyl-(N-acetylglucosamine)-L-alanyl-D-isoglutaminyl-L-lysyl-(glycyl)-D-alanyl-D-alanine; Undecaprenyl-diphospho-N-acetylmuramoyl-(N-acetylglucosamine)-L-alanyl-D-isoglutaminyl-L-lysyl-(glycyl)3-D-alanyl-D-alanine; Undecaprenyl-diphospho-N-acetylmuramoyl-(N-acetylglucosamine)-L-alanyl-gamma-D-glutamyl-L-lysyl-(L-alanyl-L-alanyl)-D-alanyl-D-alanine; Undecaprenyl-diphospho-N-acetylmuramoyl-(N-acetylglucosamine)-L-alanyl-gamma-D-glutamyl-L-lysyl-(L-alanyl)-D-alanyl-D-alanine; di-trans,poly-cis-Undecaprenyl phosphate; di-trans,poly-cis-Undecaprenol; UDP-N-acetyl-alpha-D-muramoyl-L-alanyl-L-glutamate

## Related pathways
* D-Amino acid metabolism; Amino sugar and nucleotide sugar metabolism; Terpenoid backbone biosynthesis
